Pathway: Protein processing in endoplasmic reticulum - Halosquirtibacter xylanolyticus
KEGG pathway hxy04141
Organism: Halosquirtibacter xylanolyticus (Prokaryotes > Bacteria > Bacteroidota > Halosquirtibacter)
The steps and any description are KEGG's general ones. This genome's genes are matched to them by orthology.
Only part of this genome's gene assignments is listed here.
Class: Genetic Information Processing > Folding, sorting and degradation

## Genes
htpG (K5X82_07870): molecular chaperone HtpG [K04079]
